Organism: Tarenaya hassleriana
Source: MapMan bin assignment (PLAZA 5.0)

Scaffold component (2):
THA.LOC104822116, THA.LOC104822917

Substrate adaptor activities (34):
THA.LOC104802741, THA.LOC104817520, THA.LOC104798961, THA.LOC104824348, THA.LOC104824350, THA.LOC104812138, THA.LOC104800926, THA.LOC104826524, THA.LOC104822712, THA.LOC104813656, THA.LOC104802673, THA.LOC104801406, THA.LOC104810967, THA.LOC104819258, THA.LOC104821223, THA.LOC104819877, THA.LOC104807628, THA.LOC104825980, THA.LOC104823488, THA.LOC104803616, THA.LOC104824594, THA.LOC104821891, THA.LOC104827547, THA.LOC104824287, THA.LOC104810138,
THA.LOC104817329, THA.LOC104804206, THA.LOC104799589, THA.LOC104802881, THA.LOC104807220, THA.LOC104821496, THA.LOC104822314, THA.LOC104808256, THA.LOC104820791

MapMan bin: Protein homeostasis > ubiquitin-proteasome system > ubiquitin-fold protein conjugation > Cullin-based ubiquitylation complexes > CUL3-BTB E3 ubiquitin ligase complexes
Identifier: 19.2.2.8.2
Parent bin: Protein homeostasis > ubiquitin-proteasome system > ubiquitin-fold protein conjugation > Cullin-based ubiquitylation complexes
Child terms with annotated genes: Protein homeostasis > ubiquitin-proteasome system > ubiquitin-fold protein conjugation > Cullin-based ubiquitylation complexes > CUL3-BTB E3 ubiquitin ligase complexes > scaffold component CUL3 (2); Protein homeostasis > ubiquitin-proteasome system > ubiquitin-fold protein conjugation > Cullin-based ubiquitylation complexes > CUL3-BTB E3 ubiquitin ligase complexes > BTB/POZ substrate adaptor activities (34)
